Pathway: RNA polymerase - Harpegnathos saltator (Jerdon's jumping ant)
KEGG pathway hst03020
Organism: Harpegnathos saltator (Jerdon's jumping ant) (Eukaryotes > Animals > Insects > Hymenoptera)
Genes are placed on KEGG's reference pathway by orthology. The organism may not use every step.
Class: Genetic Information Processing > Transcription

[Genes]
- RpII140 (105181898): DNA-directed RNA polymerase II subunit RPB2 [K03010; EC 2.7.7.6]
- RpII215 (105187653): DNA-directed RNA polymerase II subunit RPB1 [K03006; EC 2.7.7.6]
- RpII33 (105185842): DNA-directed RNA polymerase II subunit RPB3 [K03011]
- Rpb11 (105182963): DNA-directed RNA polymerase II subunit RPB11 [K03008]
- Ada2a (105189103): DNA-directed RNA polymerase II subunit Rpb4 isoform X2 [K03012]
- Rpb7 (105186168): DNA-directed RNA polymerase II subunit RPB7 [K03015]
- RpII15 (105192372): DNA-directed RNA polymerase II subunit RPB9 [K03017]
- Polr2M (105182513): LOW QUALITY PROTEIN: uncharacterized protein LOC105182513 [K21987]
- 105189020: DNA-directed RNA polymerase III subunit RPC1 [K03018; EC 2.7.7.6]
- l(2)37Cg (105189738): probable DNA-directed RNA polymerases I and III subunit RPAC2 [K03020]
- Polr1C (105183243): DNA-directed RNA polymerases I and III subunit RPAC1 [K03027]
- Polr3C (105185309): DNA-directed RNA polymerase III subunit RPC3 [K03023]
- 105190772: DNA-directed RNA polymerase III subunit RPC4 isoform X1 [K03026]
- 112590021: DNA-directed RNA polymerase III subunit RPC4-like isoform X1 [K03026]
- Polr3E (105185468): DNA-directed RNA polymerase III subunit RPC5 [K14721]
- Polr3F (105182459): probable DNA-directed RNA polymerase III subunit RPC6 [K03025]
- Polr3G (105190231): DNA-directed RNA polymerase III subunit RPC7-like [K03024]
- Polr3H (105185866): DNA-directed RNA polymerase III subunit RPC8 [K03022]
- crcp (105188446): DNA-directed RNA polymerase III subunit RPC9 [K25304]
- Polr3K (112588535): DNA-directed RNA polymerase III subunit RPC10 [K03019]
- RpI135 (105189935): DNA-directed RNA polymerase I subunit RPA2 [K03002; EC 2.7.7.6]
- RpI1 (105185827): DNA-directed RNA polymerase I subunit RPA1 isoform X1 [K02999; EC 2.7.7.6]
- RpI12 (105190271): DNA-directed RNA polymerase I subunit RPA12 [K03000]
- Polr1F (105191945): probable DNA-directed RNA polymerase I subunit RPA43 [K03004]
- 105183234: uncharacterized protein LOC105183234 [K03005]
- Rpb5 (105181521): DNA-directed RNA polymerases I, II, and III subunit RPABC1 [K03013]
- 105185542: DNA-directed RNA polymerases I, II, and III subunit RPABC2 isoform X2 [K03014]
- 105185973: DNA-directed RNA polymerases I, II, and III subunit RPABC2 [K03014]
- Rpb8 (105185593): DNA-directed RNA polymerases I, II, and III subunit RPABC3 isoform X3 [K03016]
- Rpb12 (105182879): DNA-directed RNA polymerases I, II, and III subunit RPABC4 [K03009]
- Rpb10 (105189533): DNA-directed RNA polymerases I, II, and III subunit RPABC5 [K03007]
